# Carbohydrate metabolism > nucleotide sugar biosynthesis > nucleotide rhamnose biosynthesis

Organism: Cucumis sativus
Source: MapMan bin assignment (MapMan store resource 536)

Carbohydrate metabolism > nucleotide sugar biosynthesis > nucleotide rhamnose biosynthesis > UDP-L-rhamnose synthase (RHM) (2):
csav3_2g031320, csav3_4g008170

Carbohydrate metabolism > nucleotide sugar biosynthesis > nucleotide rhamnose biosynthesis > dTDP-rhamnose synthase (NRS-ER) (2):
csav3_2g031320 csav3_5g003330

Identifier: 3.13.6
Parent bin: Carbohydrate metabolism > nucleotide sugar biosynthesis
Child terms with annotated genes: Carbohydrate metabolism > nucleotide sugar biosynthesis > nucleotide rhamnose biosynthesis > UDP-L-rhamnose synthase (RHM) (2); Carbohydrate metabolism > nucleotide sugar biosynthesis > nucleotide rhamnose biosynthesis > dTDP-rhamnose synthase (NRS-ER) (2)
